Regulon: Rsa1.0_15167.1_g00001.1 targets (part 1 of 2)
Species: Raphanus sativus
Database: PlantRegMap
Method: promoter motif matches that lie in conserved elements or pass the FunTFBS conservation filter

Targets with a functional binding site (FunTFBS) (203):
Rsa1.0_00001.1_g00062.1, Rsa1.0_00002.1_g00084.1, Rsa1.0_00008.1_g00021.1, Rsa1.0_00013.1_g00031.1, Rsa1.0_00015.1_g00033.1, Rsa1.0_00024.1_g00021.1, Rsa1.0_00024.1_g00022.1, Rsa1.0_00026.1_g00058.1, Rsa1.0_00027.1_g00053.1, Rsa1.0_00037.1_g00003.1, Rsa1.0_00038.1_g00034.1, Rsa1.0_00040.1_g00035.1, Rsa1.0_00042.1_g00025.1, Rsa1.0_00044.1_g00046.1, Rsa1.0_00053.1_g00017.1, Rsa1.0_00056.1_g00013.1, Rsa1.0_00057.1_g00024.1, Rsa1.0_00067.1_g00070.1, Rsa1.0_00073.1_g00010.1, Rsa1.0_00090.1_g00027.1, Rsa1.0_00090.1_g00028.1, Rsa1.0_00092.1_g00016.1, Rsa1.0_00102.1_g00008.1, Rsa1.0_00107.1_g00059.1, Rsa1.0_00108.1_g00078.1,
Rsa1.0_00111.1_g00071.1, Rsa1.0_00115.1_g00002.1, Rsa1.0_00122.1_g00011.1, Rsa1.0_00127.1_g00022.1, Rsa1.0_00134.1_g00035.1, Rsa1.0_00141.1_g00023.1, Rsa1.0_00141.1_g00024.1, Rsa1.0_00151.1_g00010.1, Rsa1.0_00154.1_g00017.1, Rsa1.0_00157.1_g00045.1, Rsa1.0_00165.1_g00007.1, Rsa1.0_00169.1_g00015.1, Rsa1.0_00178.1_g00018.1, Rsa1.0_00201.1_g00015.1, Rsa1.0_00203.1_g00021.1, Rsa1.0_00215.1_g00030.1, Rsa1.0_00220.1_g00016.1, Rsa1.0_00222.1_g00004.1, Rsa1.0_00230.1_g00014.1, Rsa1.0_00230.1_g00015.1, Rsa1.0_00237.1_g00012.1, Rsa1.0_00246.1_g00004.1, Rsa1.0_00249.1_g00006.1, Rsa1.0_00253.1_g00015.1, Rsa1.0_00275.1_g00005.1,
Rsa1.0_00280.1_g00005.1, Rsa1.0_00302.1_g00010.1, Rsa1.0_00320.1_g00006.1, Rsa1.0_00329.1_g00038.1, Rsa1.0_00339.1_g00008.1, Rsa1.0_00359.1_g00007.1, Rsa1.0_00361.1_g00009.1, Rsa1.0_00396.1_g00014.1, Rsa1.0_00397.1_g00007.1, Rsa1.0_00405.1_g00004.1, Rsa1.0_00409.1_g00006.1, Rsa1.0_00423.1_g00002.1, Rsa1.0_00423.1_g00003.1, Rsa1.0_00434.1_g00004.1, Rsa1.0_00438.1_g00016.1, Rsa1.0_00457.1_g00019.1, Rsa1.0_00466.1_g00002.1, Rsa1.0_00469.1_g00016.1, Rsa1.0_00507.1_g00011.1, Rsa1.0_00507.1_g00013.1, Rsa1.0_00507.1_g00014.1, Rsa1.0_00514.1_g00001.1, Rsa1.0_00515.1_g00007.1, Rsa1.0_00518.1_g00004.1, Rsa1.0_00526.1_g00002.1,
Rsa1.0_00533.1_g00015.1, Rsa1.0_00555.1_g00011.1, Rsa1.0_00566.1_g00002.1, Rsa1.0_00569.1_g00010.1, Rsa1.0_00575.1_g00015.1, Rsa1.0_00613.1_g00002.1, Rsa1.0_00615.1_g00003.1, Rsa1.0_00627.1_g00004.1, Rsa1.0_00627.1_g00005.1, Rsa1.0_00631.1_g00005.1, Rsa1.0_00638.1_g00008.1, Rsa1.0_00638.1_g00009.1, Rsa1.0_00642.1_g00005.1, Rsa1.0_00647.1_g00006.1, Rsa1.0_00649.1_g00007.1, Rsa1.0_00651.1_g00021.1, Rsa1.0_00660.1_g00011.1, Rsa1.0_00667.1_g00002.1, Rsa1.0_00679.1_g00013.1, Rsa1.0_00725.1_g00011.1, Rsa1.0_00734.1_g00001.1, Rsa1.0_00737.1_g00001.1, Rsa1.0_00737.1_g00006.1, Rsa1.0_00796.1_g00013.1, Rsa1.0_00802.1_g00007.1,
Rsa1.0_00808.1_g00006.1, Rsa1.0_00882.1_g00004.1, Rsa1.0_00886.1_g00005.1, Rsa1.0_00991.1_g00020.1, Rsa1.0_01003.1_g00009.1, Rsa1.0_01023.1_g00001.1, Rsa1.0_01061.1_g00009.1, Rsa1.0_01104.1_g00024.1, Rsa1.0_01104.1_g00025.1, Rsa1.0_01175.1_g00001.1, Rsa1.0_01180.1_g00002.1, Rsa1.0_01199.1_g00013.1, Rsa1.0_01207.1_g00005.1, Rsa1.0_01236.1_g00006.1, Rsa1.0_01249.1_g00014.1, Rsa1.0_01276.1_g00002.1, Rsa1.0_01276.1_g00003.1, Rsa1.0_01276.1_g00008.1, Rsa1.0_01278.1_g00001.1, Rsa1.0_01303.1_g00002.1, Rsa1.0_01414.1_g00006.1, Rsa1.0_01431.1_g00008.1, Rsa1.0_01536.1_g00005.1, Rsa1.0_01595.1_g00010.1, Rsa1.0_01608.1_g00002.1,
Rsa1.0_01620.1_g00003.1, Rsa1.0_01632.1_g00016.1, Rsa1.0_01679.1_g00001.1, Rsa1.0_01717.1_g00009.1, Rsa1.0_01724.1_g00002.1, Rsa1.0_01829.1_g00006.1, Rsa1.0_01850.1_g00002.1, Rsa1.0_01850.1_g00003.1, Rsa1.0_01868.1_g00002.1, Rsa1.0_01940.1_g00001.1, Rsa1.0_01954.1_g00005.1, Rsa1.0_01958.1_g00009.1, Rsa1.0_01971.1_g00007.1, Rsa1.0_01973.1_g00005.1, Rsa1.0_01989.1_g00005.1, Rsa1.0_01996.1_g00001.1, Rsa1.0_02004.1_g00007.1, Rsa1.0_02034.1_g00005.1, Rsa1.0_02034.1_g00006.1, Rsa1.0_02099.1_g00003.1, Rsa1.0_02130.1_g00002.1, Rsa1.0_02173.1_g00007.1, Rsa1.0_02182.1_g00003.1, Rsa1.0_02236.1_g00009.1, Rsa1.0_02243.1_g00003.1,
Rsa1.0_02299.1_g00005.1, Rsa1.0_02366.1_g00004.1, Rsa1.0_02478.1_g00001.1, Rsa1.0_02521.1_g00002.1, Rsa1.0_02521.1_g00003.1, Rsa1.0_02601.1_g00001.1, Rsa1.0_02621.1_g00009.1, Rsa1.0_02634.1_g00003.1, Rsa1.0_02768.1_g00001.1, Rsa1.0_02852.1_g00004.1, Rsa1.0_02925.1_g00001.1, Rsa1.0_02937.1_g00003.1, Rsa1.0_02996.1_g00001.1, Rsa1.0_03066.1_g00004.1, Rsa1.0_03105.1_g00002.1, Rsa1.0_03283.1_g00002.1, Rsa1.0_03322.1_g00004.1, Rsa1.0_03337.1_g00004.1, Rsa1.0_03414.1_g00001.1, Rsa1.0_03614.1_g00003.1, Rsa1.0_03781.1_g00006.1, Rsa1.0_03981.1_g00002.1, Rsa1.0_04001.1_g00001.1, Rsa1.0_04145.1_g00001.1, Rsa1.0_04160.1_g00003.1,
Rsa1.0_04165.1_g00004.1, Rsa1.0_04285.1_g00002.1, Rsa1.0_04356.1_g00001.1, Rsa1.0_04358.1_g00002.1, Rsa1.0_04387.1_g00002.1, Rsa1.0_04411.1_g00006.1, Rsa1.0_04552.1_g00004.1, Rsa1.0_04563.1_g00001.1, Rsa1.0_04599.1_g00003.1, Rsa1.0_04784.1_g00003.1, Rsa1.0_04827.1_g00002.1, Rsa1.0_04859.1_g00001.1, Rsa1.0_05366.1_g00001.1, Rsa1.0_05373.1_g00001.1, Rsa1.0_05520.1_g00003.1, Rsa1.0_05708.1_g00001.1, Rsa1.0_05762.1_g00001.1, Rsa1.0_05790.1_g00002.1, Rsa1.0_05812.1_g00004.1, Rsa1.0_05865.1_g00001.1, Rsa1.0_05944.1_g00001.1, Rsa1.0_06228.1_g00001.1, Rsa1.0_06516.1_g00001.1, Rsa1.0_06545.1_g00003.1, Rsa1.0_06629.1_g00001.1,
Rsa1.0_06632.1_g00001.1, Rsa1.0_07005.1_g00002.1, Rsa1.0_07021.1_g00004.1

Targets with a motif in a conserved element (1042):
Rsa1.0_00032.1_g00028.1, Rsa1.0_00087.1_g00069.1, Rsa1.0_02769.1_g00005.1, Rsa1.0_06246.1_g00001.1, Rsa1.0_00484.1_g00008.1, Rsa1.0_01763.1_g00007.1, Rsa1.0_01495.1_g00007.1, Rsa1.0_01512.1_g00006.1, Rsa1.0_00374.1_g00010.1, Rsa1.0_00384.1_g00012.1, Rsa1.0_03626.1_g00001.1, Rsa1.0_03956.1_g00004.1, Rsa1.0_02314.1_g00005.1, Rsa1.0_00001.1_g00067.1, Rsa1.0_02681.1_g00003.1, Rsa1.0_00221.1_g00029.1, Rsa1.0_00039.1_g00008.1, Rsa1.0_00876.1_g00008.1, Rsa1.0_00991.1_g00021.1, Rsa1.0_00302.1_g00017.1, Rsa1.0_01998.1_g00004.1, Rsa1.0_00005.1_g00005.1, Rsa1.0_01292.1_g00009.1, Rsa1.0_00273.1_g00048.1, Rsa1.0_01469.1_g00010.1,
Rsa1.0_00383.1_g00019.1, Rsa1.0_00082.1_g00001.1, Rsa1.0_05814.1_g00002.1, Rsa1.0_01053.1_g00006.1, Rsa1.0_03761.1_g00003.1, Rsa1.0_01964.1_g00002.1, Rsa1.0_01461.1_g00005.1, Rsa1.0_00117.1_g00015.1, Rsa1.0_00178.1_g00009.1, Rsa1.0_01679.1_g00003.1, Rsa1.0_00744.1_g00016.1, Rsa1.0_00880.1_g00010.1, Rsa1.0_00466.1_g00010.1, Rsa1.0_00813.1_g00004.1, Rsa1.0_00117.1_g00013.1, Rsa1.0_00204.1_g00016.1, Rsa1.0_00078.1_g00014.1, Rsa1.0_02291.1_g00003.1, Rsa1.0_00031.1_g00013.1, Rsa1.0_00030.1_g00043.1, Rsa1.0_00583.1_g00016.1, Rsa1.0_00067.1_g00028.1, Rsa1.0_00360.1_g00018.1, Rsa1.0_04233.1_g00001.1, Rsa1.0_00554.1_g00010.1,
Rsa1.0_00326.1_g00017.1, Rsa1.0_00591.1_g00004.1, Rsa1.0_00648.1_g00008.1, Rsa1.0_01108.1_g00005.1, Rsa1.0_00340.1_g00013.1, Rsa1.0_01654.1_g00003.1, Rsa1.0_00308.1_g00013.1, Rsa1.0_04764.1_g00003.1, Rsa1.0_00067.1_g00051.1, Rsa1.0_02030.1_g00009.1, Rsa1.0_00448.1_g00007.1, Rsa1.0_00128.1_g00029.1, Rsa1.0_04662.1_g00004.1, Rsa1.0_02674.1_g00004.1, Rsa1.0_00070.1_g00002.1, Rsa1.0_00119.1_g00041.1, Rsa1.0_06271.1_g00003.1, Rsa1.0_03639.1_g00001.1, Rsa1.0_01313.1_g00003.1, Rsa1.0_00094.1_g00010.1, Rsa1.0_04427.1_g00004.1, Rsa1.0_00064.1_g00010.1, Rsa1.0_00067.1_g00052.1, Rsa1.0_00111.1_g00037.1, Rsa1.0_00883.1_g00013.1,
Rsa1.0_06041.1_g00001.1, Rsa1.0_00166.1_g00019.1, Rsa1.0_00697.1_g00005.1, Rsa1.0_01097.1_g00009.1, Rsa1.0_02923.1_g00001.1, Rsa1.0_01584.1_g00008.1, Rsa1.0_02846.1_g00003.1, Rsa1.0_02131.1_g00004.1, Rsa1.0_03771.1_g00001.1, Rsa1.0_00006.1_g00042.1, Rsa1.0_00580.1_g00009.1, Rsa1.0_00095.1_g00008.1, Rsa1.0_00123.1_g00057.1, Rsa1.0_04526.1_g00003.1, Rsa1.0_00038.1_g00039.1, Rsa1.0_02584.1_g00008.1, Rsa1.0_02559.1_g00002.1, Rsa1.0_06545.1_g00001.1, Rsa1.0_06549.1_g00002.1, Rsa1.0_06636.1_g00001.1, Rsa1.0_05665.1_g00002.1, Rsa1.0_05858.1_g00003.1, Rsa1.0_00089.1_g00045.1, Rsa1.0_00016.1_g00077.1, Rsa1.0_00010.1_g00009.1,
Rsa1.0_00146.1_g00005.1, Rsa1.0_00387.1_g00026.1, Rsa1.0_02605.1_g00009.1, Rsa1.0_00462.1_g00006.1, Rsa1.0_02858.1_g00004.1, Rsa1.0_00017.1_g00068.1, Rsa1.0_04714.1_g00001.1, Rsa1.0_01377.1_g00004.1, Rsa1.0_00757.1_g00011.1, Rsa1.0_04991.1_g00001.1, Rsa1.0_01604.1_g00001.1, Rsa1.0_00026.1_g00024.1, Rsa1.0_00108.1_g00004.1, Rsa1.0_00460.1_g00023.1, Rsa1.0_02155.1_g00007.1, Rsa1.0_01771.1_g00005.1, Rsa1.0_00045.1_g00005.1, Rsa1.0_00361.1_g00010.1, Rsa1.0_03325.1_g00001.1, Rsa1.0_00383.1_g00036.1, Rsa1.0_04123.1_g00001.1, Rsa1.0_00002.1_g00064.1, Rsa1.0_00261.1_g00007.1, Rsa1.0_01812.1_g00008.1, Rsa1.0_00008.1_g00059.1,
Rsa1.0_01836.1_g00005.1, Rsa1.0_00165.1_g00011.1, Rsa1.0_00421.1_g00003.1, Rsa1.0_00102.1_g00028.1, Rsa1.0_00069.1_g00041.1, Rsa1.0_00837.1_g00002.1, Rsa1.0_01283.1_g00009.1, Rsa1.0_02412.1_g00002.1, Rsa1.0_01016.1_g00009.1, Rsa1.0_00920.1_g00017.1, Rsa1.0_03126.1_g00001.1, Rsa1.0_01925.1_g00003.1, Rsa1.0_04576.1_g00003.1, Rsa1.0_00034.1_g00020.1, Rsa1.0_01282.1_g00004.1, Rsa1.0_04833.1_g00005.1, Rsa1.0_02004.1_g00008.1, Rsa1.0_04632.1_g00003.1, Rsa1.0_00166.1_g00008.1, Rsa1.0_03309.1_g00002.1, Rsa1.0_03406.1_g00004.1, Rsa1.0_00841.1_g00004.1, Rsa1.0_00364.1_g00003.1, Rsa1.0_06781.1_g00001.1, Rsa1.0_01023.1_g00002.1,
Rsa1.0_02947.1_g00003.1, Rsa1.0_04747.1_g00003.1, Rsa1.0_05605.1_g00004.1, Rsa1.0_05816.1_g00001.1, Rsa1.0_00287.1_g00013.1, Rsa1.0_00128.1_g00027.1, Rsa1.0_03848.1_g00001.1, Rsa1.0_00168.1_g00008.1, Rsa1.0_00058.1_g00032.1, Rsa1.0_00526.1_g00011.1, Rsa1.0_03191.1_g00008.1, Rsa1.0_03926.1_g00005.1, Rsa1.0_03319.1_g00002.1, Rsa1.0_01704.1_g00001.1, Rsa1.0_00111.1_g00002.1, Rsa1.0_00108.1_g00018.1, Rsa1.0_00416.1_g00020.1, Rsa1.0_02777.1_g00003.1, Rsa1.0_01236.1_g00010.1, Rsa1.0_00005.1_g00015.1, Rsa1.0_00509.1_g00009.1, Rsa1.0_00179.1_g00026.1, Rsa1.0_00914.1_g00003.1, Rsa1.0_00178.1_g00012.1, Rsa1.0_00055.1_g00006.1,
Rsa1.0_01953.1_g00005.1, Rsa1.0_00273.1_g00047.1, Rsa1.0_00658.1_g00006.1, Rsa1.0_01315.1_g00007.1, Rsa1.0_06002.1_g00003.1, Rsa1.0_01853.1_g00003.1, Rsa1.0_00081.1_g00028.1, Rsa1.0_01585.1_g00002.1, Rsa1.0_00925.1_g00012.1, Rsa1.0_01662.1_g00007.1, Rsa1.0_00265.1_g00024.1, Rsa1.0_00928.1_g00012.1, Rsa1.0_00012.1_g00013.1, Rsa1.0_03818.1_g00002.1, Rsa1.0_00900.1_g00004.1, Rsa1.0_00111.1_g00001.1, Rsa1.0_00220.1_g00001.1, Rsa1.0_01047.1_g00007.1, Rsa1.0_00741.1_g00014.1, Rsa1.0_00231.1_g00002.1, Rsa1.0_00519.1_g00007.1, Rsa1.0_00801.1_g00003.1, Rsa1.0_07996.1_g00002.1, Rsa1.0_01527.1_g00006.1, Rsa1.0_00819.1_g00006.1,
Rsa1.0_00294.1_g00004.1, Rsa1.0_01384.1_g00007.1, Rsa1.0_00235.1_g00005.1, Rsa1.0_00093.1_g00011.1, Rsa1.0_03401.1_g00004.1, Rsa1.0_00045.1_g00057.1, Rsa1.0_04310.1_g00004.1, Rsa1.0_00056.1_g00068.1, Rsa1.0_00071.1_g00017.1, Rsa1.0_00260.1_g00008.1, Rsa1.0_00248.1_g00017.1, Rsa1.0_00169.1_g00020.1, Rsa1.0_00250.1_g00005.1, Rsa1.0_02661.1_g00004.1, Rsa1.0_06344.1_g00001.1, Rsa1.0_00163.1_g00010.1, Rsa1.0_01791.1_g00005.1, Rsa1.0_01320.1_g00003.1, Rsa1.0_00020.1_g00025.1, Rsa1.0_00250.1_g00015.1, Rsa1.0_00890.1_g00018.1, Rsa1.0_00094.1_g00009.1, Rsa1.0_00843.1_g00012.1, Rsa1.0_02896.1_g00005.1, Rsa1.0_01832.1_g00008.1,
Rsa1.0_00341.1_g00024.1, Rsa1.0_03521.1_g00003.1, Rsa1.0_02896.1_g00004.1, Rsa1.0_04116.1_g00004.1, Rsa1.0_01469.1_g00004.1, Rsa1.0_00427.1_g00011.1, Rsa1.0_02253.1_g00010.1, Rsa1.0_04975.1_g00001.1, Rsa1.0_00045.1_g00051.1, Rsa1.0_01026.1_g00015.1, Rsa1.0_02476.1_g00007.1, Rsa1.0_01403.1_g00010.1, Rsa1.0_03356.1_g00001.1, Rsa1.0_02144.1_g00001.1, Rsa1.0_03127.1_g00004.1, Rsa1.0_04856.1_g00005.1, Rsa1.0_02929.1_g00008.1, Rsa1.0_01078.1_g00010.1, Rsa1.0_01405.1_g00012.1, Rsa1.0_03077.1_g00003.1, Rsa1.0_05342.1_g00001.1, Rsa1.0_04888.1_g00001.1, Rsa1.0_02929.1_g00007.1, Rsa1.0_00122.1_g00016.1, Rsa1.0_00268.1_g00012.1,
Rsa1.0_00025.1_g00028.1, Rsa1.0_01341.1_g00002.1, Rsa1.0_01719.1_g00003.1, Rsa1.0_00141.1_g00006.1, Rsa1.0_00303.1_g00012.1, Rsa1.0_00952.1_g00001.1, Rsa1.0_00002.1_g00104.1, Rsa1.0_03381.1_g00004.1, Rsa1.0_00188.1_g00004.1, Rsa1.0_00543.1_g00013.1, Rsa1.0_00339.1_g00019.1, Rsa1.0_00083.1_g00004.1, Rsa1.0_00464.1_g00016.1, Rsa1.0_00605.1_g00009.1, Rsa1.0_06225.1_g00002.1, Rsa1.0_04458.1_g00003.1, Rsa1.0_06690.1_g00001.1, Rsa1.0_02176.1_g00002.1, Rsa1.0_00460.1_g00004.1, Rsa1.0_03668.1_g00005.1, Rsa1.0_00301.1_g00048.1, Rsa1.0_00014.1_g00022.1, Rsa1.0_02470.1_g00010.1, Rsa1.0_00301.1_g00013.1, Rsa1.0_01354.1_g00005.1,
Rsa1.0_01540.1_g00005.1, Rsa1.0_03384.1_g00001.1, Rsa1.0_03912.1_g00003.1, Rsa1.0_00217.1_g00011.1, Rsa1.0_00800.1_g00003.1, Rsa1.0_04178.1_g00004.1, Rsa1.0_00306.1_g00002.1, Rsa1.0_00911.1_g00006.1, Rsa1.0_05433.1_g00003.1, Rsa1.0_00001.1_g00069.1, Rsa1.0_00115.1_g00017.1, Rsa1.0_05797.1_g00001.1, Rsa1.0_00211.1_g00013.1, Rsa1.0_00092.1_g00068.1, Rsa1.0_00114.1_g00027.1, Rsa1.0_00545.1_g00002.1, Rsa1.0_00497.1_g00012.1, Rsa1.0_00112.1_g00032.1, Rsa1.0_00619.1_g00010.1, Rsa1.0_03693.1_g00003.1, Rsa1.0_00156.1_g00028.1, Rsa1.0_02429.1_g00003.1, Rsa1.0_00056.1_g00003.1, Rsa1.0_00190.1_g00023.1, Rsa1.0_02157.1_g00002.1,
Rsa1.0_00006.1_g00043.1, Rsa1.0_04848.1_g00001.1, Rsa1.0_01076.1_g00010.1, Rsa1.0_00123.1_g00018.1, Rsa1.0_00622.1_g00004.1, Rsa1.0_00948.1_g00005.1, Rsa1.0_00415.1_g00012.1, Rsa1.0_03944.1_g00003.1, Rsa1.0_00019.1_g00070.1, Rsa1.0_00356.1_g00010.1, Rsa1.0_00531.1_g00007.1, Rsa1.0_06193.1_g00001.1, Rsa1.0_00293.1_g00018.1, Rsa1.0_02029.1_g00008.1, Rsa1.0_00798.1_g00009.1, Rsa1.0_00207.1_g00010.1, Rsa1.0_03572.1_g00005.1, Rsa1.0_04394.1_g00001.1, Rsa1.0_00015.1_g00058.1, Rsa1.0_01440.1_g00009.1, Rsa1.0_02492.1_g00004.1, Rsa1.0_00056.1_g00067.1, Rsa1.0_00456.1_g00019.1, Rsa1.0_00307.1_g00016.1, Rsa1.0_00392.1_g00014.1,
Rsa1.0_02177.1_g00005.1, Rsa1.0_00006.1_g00015.1, Rsa1.0_00205.1_g00026.1, Rsa1.0_02527.1_g00003.1, Rsa1.0_01829.1_g00007.1, Rsa1.0_00161.1_g00020.1, Rsa1.0_00034.1_g00006.1, Rsa1.0_00374.1_g00006.1, Rsa1.0_00381.1_g00007.1, Rsa1.0_00039.1_g00009.1, Rsa1.0_00451.1_g00045.1, Rsa1.0_06537.1_g00001.1, Rsa1.0_03127.1_g00005.1, Rsa1.0_00037.1_g00014.1, Rsa1.0_00838.1_g00007.1, Rsa1.0_04296.1_g00001.1, Rsa1.0_05083.1_g00002.1, Rsa1.0_03663.1_g00001.1, Rsa1.0_00159.1_g00026.1, Rsa1.0_02975.1_g00005.1, Rsa1.0_01668.1_g00008.1, Rsa1.0_00341.1_g00037.1, Rsa1.0_05547.1_g00004.1, Rsa1.0_00417.1_g00022.1, Rsa1.0_02797.1_g00005.1,
Rsa1.0_01283.1_g00010.1, Rsa1.0_03150.1_g00002.1, Rsa1.0_01573.1_g00005.1, Rsa1.0_00937.1_g00001.1, Rsa1.0_00006.1_g00044.1, Rsa1.0_00936.1_g00015.1, Rsa1.0_00116.1_g00036.1, Rsa1.0_00218.1_g00018.1, Rsa1.0_00389.1_g00016.1, Rsa1.0_00482.1_g00009.1, Rsa1.0_00870.1_g00011.1, Rsa1.0_00016.1_g00056.1, Rsa1.0_00866.1_g00002.1, Rsa1.0_01724.1_g00004.1, Rsa1.0_01401.1_g00009.1, Rsa1.0_00945.1_g00011.1, Rsa1.0_01485.1_g00008.1, Rsa1.0_02144.1_g00006.1, Rsa1.0_00841.1_g00014.1, Rsa1.0_00786.1_g00007.1, Rsa1.0_03176.1_g00002.1, Rsa1.0_04153.1_g00003.1, Rsa1.0_00800.1_g00018.1, Rsa1.0_00920.1_g00027.1, Rsa1.0_00035.1_g00015.1,
Rsa1.0_00002.1_g00100.1, Rsa1.0_00059.1_g00012.1, Rsa1.0_02142.1_g00003.1, Rsa1.0_00549.1_g00015.1, Rsa1.0_03487.1_g00006.1, Rsa1.0_00142.1_g00021.1, Rsa1.0_04159.1_g00002.1, Rsa1.0_00948.1_g00007.1, Rsa1.0_01549.1_g00001.1, Rsa1.0_03952.1_g00002.1, Rsa1.0_04933.1_g00001.1, Rsa1.0_06547.1_g00001.1, Rsa1.0_00067.1_g00017.1, Rsa1.0_03057.1_g00005.1, Rsa1.0_02220.1_g00003.1, Rsa1.0_03350.1_g00003.1, Rsa1.0_00288.1_g00020.1, Rsa1.0_00556.1_g00016.1, Rsa1.0_00018.1_g00020.1, Rsa1.0_01420.1_g00002.1, Rsa1.0_00271.1_g00021.1, Rsa1.0_00437.1_g00003.1, Rsa1.0_01776.1_g00007.1, Rsa1.0_00332.1_g00001.1, Rsa1.0_00879.1_g00007.1,
Rsa1.0_01730.1_g00007.1, Rsa1.0_02030.1_g00006.1, Rsa1.0_00806.1_g00013.1, Rsa1.0_01124.1_g00009.1, Rsa1.0_00690.1_g00002.1, Rsa1.0_05979.1_g00002.1, Rsa1.0_00097.1_g00018.1, Rsa1.0_00101.1_g00046.1, Rsa1.0_00816.1_g00022.1, Rsa1.0_02379.1_g00007.1, Rsa1.0_00273.1_g00010.1, Rsa1.0_02432.1_g00003.1, Rsa1.0_01403.1_g00005.1, Rsa1.0_04238.1_g00003.1, Rsa1.0_00896.1_g00001.1, Rsa1.0_02971.1_g00006.1, Rsa1.0_00663.1_g00016.1, Rsa1.0_03280.1_g00001.1, Rsa1.0_01478.1_g00001.1, Rsa1.0_00632.1_g00023.1, Rsa1.0_00190.1_g00045.1, Rsa1.0_00081.1_g00026.1, Rsa1.0_00363.1_g00002.1, Rsa1.0_01874.1_g00003.1, Rsa1.0_02092.1_g00001.1
